Protein pupylation in Brachybacterium avium

Class: Protein modification. Proteins placed by automatic annotation (unreviewed entries).

Other members. Genes: pafA (CFK39_00595, A0A220U9L8)
